A KEGG organism pathway
Organism: Leptospira borgpetersenii L550 (Prokaryotes > Bacteria > Spirochaetota > Leptospira)
The steps and any description are KEGG's general ones. This genome's genes are matched to them by orthology.

## Reactions
* Acetoacetyl-CoA => Acetyl-CoA. 2 Acetyl-CoA <=> CoA + Acetoacetyl-CoA (R00238, EC 2.3.1.9). Catalysed by acetyl-CoA C-acetyltransferase: paaJ-5 (LBL_0162), paaJ-2 (LBL_2507), paaJ-1 (LBL_2528).
* [Dihydrolipoyllysine-residue succinyltransferase] S-glutaryldihydrolipoyllysine => Glutaryl-CoA. Glutaryl-CoA + Enzyme N6-(dihydrolipoyl)lysine <=> CoA + [Dihydrolipoyllysine-residue succinyltransferase] S-glutaryldihydrolipoyllysine (R02571, EC 2.3.1.61). Catalysed by 2-oxoglutarate dehydrogenase E2 component (dihydrolipoamide succinyltransferase): aceF (LBL_2122).
* Enzyme N6-(dihydrolipoyl)lysine => Enzyme N6-(lipoyl)lysine. Enzyme N6-(dihydrolipoyl)lysine + NAD+ <=> Enzyme N6-(lipoyl)lysine + NADH + H+ (R07618, EC 1.8.1.4). Catalysed by dihydrolipoyl dehydrogenase: lpdA-2 (LBL_1013), lpdA-1 (LBL_2121).
* L-Lysine <=> (3S)-3,6-Diaminohexanoate (R00461, EC 5.4.3.2). Catalysed by lysine 2,3-aminomutase: kamA (LBL_1044), kamA (LBL_4236).
* 4-Trimethylammoniobutanal => 4-Trimethylammoniobutanoate. 4-Trimethylammoniobutanal + NAD+ + H2O <=> 4-Trimethylammoniobutanoate + NADH + H+ (R03283, EC 1.2.1.3). Catalysed by aldehyde dehydrogenase (NAD+): LBL_2614.

Name of this pathway: Lysine degradation - Leptospira borgpetersenii L550
KEGG pathway lbl00310
Class: Metabolism > Amino acid metabolism
